Gamma-glutamyl cycle

Organism: Triticum urartu
Source: Plant Reactome R-TUR-1119342

Inferred computationally, by protein orthology, from the curated rice pathway; names of forms and residue numbers follow that pathway's proteins.

Parent pathway: Cofactor biosyntheses

Steps in order:

(1) 5-oxoprolinase (ATP-hydrolysing)
Inputs: OPRO + H2O + ATP
Outputs: L-Glu + Pi + ADP
Compartment: cytosol
Catalysed by: OXP1, 5-oxoprolinase (ATP-hydrolyzing) activity (EC 3.5.2.9)
Where:
  OPRO = 5-oxo-L-prolinate
  L-Glu = L-glutamate(1-)
Followed by: step 2

(2) Glutamate--cysteine ligase
Inputs: L-Cys + L-Glu + ATP
Outputs: gGluCys + Pi + ADP
Compartment: cytosol
Catalysed by: GSH1, glutamate-cysteine ligase activity (EC 6.3.2.2)
Where:
  L-Cys = L-cysteine zwitterion
  gGluCys = L-gamma-glutamyl-L-cysteinate(1-)
Followed by: step 3

(3) glutathione synthetase
Inputs: gGluCys + ATP + Gly
Outputs: GSH + Pi + ADP
Compartment: cytosol
Catalysed by: Glutathione synthase., glutathione synthase activity (EC 6.3.2.3)
Where:
  Gly = glycine zwitterion
  GSH = glutathionate(1-)
  Glutathione synthase. = any of LOC125508277, Homologues of glutathione synthetase (LOC_OS11G42350.1), TuG1812G0700004746.01
  Homologues of glutathione synthetase (LOC_OS11G42350.1) = any of LOC125516151

Genes (5): GSH1, LOC125508277, LOC125516151, OXP1, TuG1812G0700004746.01